Organism: Schrenkiella parvula
Source: MapMan bin assignment (PLAZA 5.0)

Steroid 22-alpha-hydroxylase (1):
Sp5g11560

Steroid 3-dehydrogenase (1):
Sp6g37200

Steroid 5-alpha-reductase (1):
Sp4g20370

3-epi-6-deoxocathasterone 23-monooxygenase (2):
Sp7g34040, Sp3g11930

6-deoxocastasterone 6-oxidase (2):
Sp2g18100, Sp7g02910

MapMan bin: Phytohormone action > brassinosteroid > biosynthesis
Identifier: 11.3.1
Parent bin: Phytohormone action > brassinosteroid
Child terms with annotated genes: Phytohormone action > brassinosteroid > biosynthesis > steroid 22-alpha-hydroxylase (DWF4) (1); Phytohormone action > brassinosteroid > biosynthesis > steroid 3-dehydrogenase (CPD) (1); Phytohormone action > brassinosteroid > biosynthesis > steroid 5-alpha-reductase (DET2) (1); Phytohormone action > brassinosteroid > biosynthesis > 3-epi-6-deoxocathasterone 23-monooxygenase (2); Phytohormone action > brassinosteroid > biosynthesis > 6-deoxocastasterone 6-oxidase (BR6OX) (2)
